Gut microbiome atlas model msp_0828: Pantothenate and CoA biosynthesis
Organism: Massiliomicrobiota sp. An80 & An105 & An134 & An142 (metagenomic species pangenome msp_0828)
12 reactions.
The model file names no subsystems; reactions are grouped by the subsystem or pathway that their identifiers have in BiGG, VMH, KEGG or MetaCyc, so a group may be only a fragment of its pathway.

- 2 Pyruvate + H+ -> CO2 + ALCTT in the cytosol. 2-Acetolactate pyruvate-lyase (carboxylating) (EC 2.2.1.6, 4.1.3.18), no gene assigned.
- NADPH + H+ + ALCTT -> NADP + 2,3-Dihydroxy-isovalerate in the cytosol. 2,3-Dihydroxy-3-methylbutanoate:NADP+ oxidoreductase (isomerizing) (EC 1.1.1.86), no gene assigned.
- 2,3-Dihydroxy-isovalerate -> H2O + 3-Methyl-2-oxobutanoate in the cytosol. 2,3-Dihydroxy-3-methylbutanoate hydro-lyase (EC 4.2.1.9), no gene assigned.
- H2O + 3-Methyl-2-oxobutanoate + 5-10-Methylenetetrahydrofolate <-> Tetrahydrofolate + 2-Dehydropantoate in the cytosol. 5,10-Methylenetetrahydrofolate:3-methyl-2-oxobutanoate (EC 2.1.2.11), no gene assigned.
- ATP + Pantetheine -> ADP + Phosphopantetheine in the cytosol. ATP:pantothenate 4'-phosphotransferase (EC 2.7.1.33, 2.7.1.34), no gene assigned.
- ATP + Phosphopantetheine <-> PPi + Dephospho-CoA in the cytosol. ATP:pantetheine-4'-phosphate adenylyltransferase (EC 2.7.7.3), no gene assigned.
- ATP + Dephospho-CoA -> ADP + CoA in the cytosol. ATP:dephospho-CoA 3'-phosphotransferase (EC 2.7.1.24), no gene assigned.
- ATP + N-Pantothenoylcysteine <-> ADP + (R)-4'-Phosphopantothenoyl-L-cysteine in the cytosol. ATP:pantothenate 4'-phosphotransferase (EC 2.7.1.33), no gene assigned.
- H+ + (R)-4'-Phosphopantothenoyl-L-cysteine -> CO2 + Phosphopantetheine in the cytosol. N-[(R)-4'-Phosphopantothenoyl]-L-cysteine carboxy-lyase (EC 4.1.1.36), no gene assigned.
- CoA + apo-ACP -> Adenosine 3-5-bisphosphate + ACP in the cytosol. CoA:apo-[acyl-carrier-protein] pantetheinephosphotransferase (EC 2.7.8.7), no gene assigned.
- ATP + PAN -> ADP + 4-phosphopantothenate in the cytosol. ATP:pantothenate 4'-phosphotransferase (EC 2.7.1.33), no gene assigned.
- CTP + L-Cysteine + 4-phosphopantothenate -> PPi + CMP + (R)-4'-Phosphopantothenoyl-L-cysteine in the cytosol. phosphopantothenate-cysteine ligase (EC 6.3.2.5), no gene assigned.